# RNA processing > RNA homeostasis > mRNA quality control > regulatory protein (LARP6)

Organism: Lotus japonicus
Source: MapMan bin assignment (MapMan store resource 543)

Genes assigned to this bin (2):
- lotjagi1g1v0800900
- lotjagi4g1v0071000

Identifier: 16.4.1.2
Parent bin: RNA processing > RNA homeostasis > mRNA quality control
